Ribosome 50S subunit in Gephyromycinifex aptenodytis NJES-13

Genome GCF_012277275.1 (Actinomycetota); 33 of 33 orthologous groups present.

- RplA, Ribosomal protein L1 (COG0081): G9V96_RS05390 (WP_168582124.1, 237 aa)
- RplB, Ribosomal protein L2 (COG0090): G9V96_RS05315 (WP_168582111.1, 278 aa)
- RplC, Ribosomal protein L3 (COG0087): G9V96_RS05330 (WP_210424469.1, 221 aa)
- RplD, Ribosomal protein L4 (COG0088): G9V96_RS05325 (WP_168582113.1, 222 aa)
- RplE, Ribosomal protein L5 (COG0094): G9V96_RS05270 (WP_168582104.1, 190 aa)
- RplF, Ribosomal protein L6P/L9E (COG0097): G9V96_RS05255 (WP_168582101.1, 179 aa)
- RplI, Ribosomal protein L9 (COG0359): G9V96_RS09575 (WP_168582825.1, 147 aa)
- RplJ, Ribosomal protein L10 (COG0244): G9V96_RS05385 (WP_168582123.1, 198 aa)
- RplK, Ribosomal protein L11 (COG0080): G9V96_RS05395 (WP_168582125.1, 143 aa)
- RplL, Ribosomal protein L7/L12 (COG0222): G9V96_RS05380 (WP_168582122.1, 128 aa)
- RplM, Ribosomal protein L13 (COG0102): G9V96_RS05165 (WP_168582086.1, 147 aa)
- RplN, Ribosomal protein L14 (COG0093): G9V96_RS05280 (WP_168582105.1, 122 aa)
- RplO, Ribosomal protein L15 (COG0200): G9V96_RS05235 (WP_168582098.1, 161 aa)
- RplP, Ribosomal protein L16/L10AE (COG0197): G9V96_RS05295 (WP_168582108.1, 139 aa)
- RplQ, Ribosomal protein L17 (COG0203): G9V96_RS05185 (WP_168582090.1, 186 aa)
- RplR, Ribosomal protein L18 (COG0256): G9V96_RS05250 (WP_168582100.1, 124 aa)
- RplS, Ribosomal protein L19 (COG0335): G9V96_RS14065 (WP_168583594.1, 113 aa)
- RplT, Ribosomal protein L20 (COG0292): G9V96_RS14825 (WP_168583730.1, 127 aa)
- RplU, Ribosomal protein L21 (COG0261): G9V96_RS14470 (WP_168583667.1, 102 aa)
- RplV, Ribosomal protein L22 (COG0091): G9V96_RS05305 (WP_168583853.1, 124 aa)
- RplW, Ribosomal protein L23 (COG0089): G9V96_RS05320 (WP_168582112.1, 99 aa)
- RplX, Ribosomal protein L24 (COG0198): G9V96_RS05275 (WP_210424468.1, 122 aa)
- RplY, Ribosomal protein L25 (general stress protein Ctc) (COG1825): G9V96_RS05975 (WP_168582219.1, 225 aa)
- RpmA, Ribosomal protein L27 (COG0211): G9V96_RS14475 (WP_168583668.1, 87 aa)
- RpmB, Ribosomal protein L28 (COG0227): G9V96_RS13865 (WP_168583561.1, 64 aa)
- RpmC, Ribosomal protein L29 (COG0255): G9V96_RS05290 (WP_168582107.1, 78 aa)
- RpmD, Ribosomal protein L30/L7E (COG1841): G9V96_RS05240 (WP_040160206.1, 60 aa)
- RpmE, Ribosomal protein L31 (COG0254): G9V96_RS13235 (WP_168583447.1, 71 aa)
- RpmF, Ribosomal protein L32 (COG0333): G9V96_RS13900 (WP_168583567.1, 64 aa)
- RpmG, Ribosomal protein L33 (COG0267): G9V96_RS05435 (WP_168582131.1, 56 aa)
- RpmH, Ribosomal protein L34 (COG0230): G9V96_RS09695 (WP_168582848.1, 45 aa)
- RpmI, Ribosomal protein L35 (COG0291): G9V96_RS14820 (WP_168583729.1, 64 aa)
- RpmJ, Ribosomal protein L36 (COG0257): G9V96_RS05210 (WP_006592630.1, 37 aa)
